# D-Amino acid metabolism - Lactobacillus intestinalis
KEGG pathway liq00470
Organism: Lactobacillus intestinalis (Prokaryotes > Bacteria > Bacilli > Lactobacillus)
The steps and any description are KEGG's general ones. This genome's genes are matched to them by orthology.
Class: Metabolism > Metabolism of other amino acids

## Reactions
* L-Alanine <=> D-Alanine (R00401, EC 5.1.1.1). Catalysed by alanine racemase: KBW87_01290.
* D-Alanine => D-Alanyl-D-alanine. ATP + 2 D-Alanine <=> ADP + Orthophosphate + D-Alanyl-D-alanine (R01150, EC 6.3.2.4). Catalysed by D-alanine-D-alanine ligase: KBW87_00635.
* D-Alanine => O-D-Alanyl-poly(ribitol phosphate). ATP + D-Alanine + Poly(ribitol phosphate) <=> AMP + Diphosphate + O-D-Alanyl-poly(ribitol phosphate) (R02718, EC 6.1.1.13). Catalysed by D-alanine--poly(phosphoribitol) ligase subunit 1: dltA (KBW87_07735); D-alanine--poly(phosphoribitol) ligase subunit 2: dltC (KBW87_07725).
* L-Aspartate <=> D-Aspartate (R00491, EC 5.1.1.13). Catalysed by aspartate racemase: KBW87_07320.
* D-Glutamate => UDP-N-acetylmuramoyl-L-alanyl-D-glutamate. ATP + UDP-N-acetylmuramoyl-L-alanine + D-Glutamate <=> ADP + Orthophosphate + UDP-N-acetylmuramoyl-L-alanyl-D-glutamate (R02783, EC 6.3.2.9). Catalysed by UDP-N-acetylmuramoylalanine--D-glutamate ligase: KBW87_04865.
* L-Glutamate <=> D-Glutamate (R00260, EC 5.1.1.3). Catalysed by glutamate racemase: KBW87_02255.
* LL-2,6-Diaminoheptanedioate <=> meso-2,6-Diaminoheptanedioate (R02735, EC 5.1.1.7). Catalysed by diaminopimelate epimerase: KBW87_04655.
* meso-2,6-Diaminoheptanedioate => L-Lysine. meso-2,6-Diaminoheptanedioate <=> L-Lysine + CO2 (R00451, EC 4.1.1.20). Catalysed by diaminopimelate decarboxylase: lysA (KBW87_04645).
